Organism: Nocardia aurantiaca. Proteins placed by automatic annotation (unreviewed entries).

Sub-pathway: pyridoxal 5'-phosphate from pyridoxine 5'-phosphate
Step 1 of 1: pyridoxal 5'-phosphate synthase (EC 1.4.3.5). Genes: pdxH (GLP40_00880, A0A6I3KQE6)
  pyridoxine 5'-phosphate + O2 = pyridoxal 5'-phosphate + H2O2 [RHEA:15149]
  pyridoxamine 5'-phosphate + O2 + H2O = pyridoxal 5'-phosphate + H2O2 + NH4(+) [RHEA:15817]

Pathway: pyridoxal 5'-phosphate salvage (cofactor metabolism) in Nocardia aurantiaca.
